Porphyrin and chlorophyll metabolism in unclassified Alistipes (metagenomic species pangenome msp_0439)
Subsystem of Gut microbiome atlas model msp_0439, a genome-scale metabolic model of unclassified Alistipes (metagenomic species pangenome msp_0439). It holds 12 reactions.
The model file names no subsystems; reactions are grouped by the subsystem or pathway that their identifiers have in BiGG, VMH, KEGG or MetaCyc, so a group may be only a fragment of its pathway.

- 2 5-Aminolevulinate => 2 H2O + H+ + Porphobilinogen in the cytosol. 5-Aminolevulinate hydro-lyase(adding 5-aminolevulinate and (EC 4.2.1.24), no gene assigned.
- H2O + 4 Porphobilinogen => 4 NH3 + Hydroxymethylbilane in the cytosol. Porphobilinogen ammonia-lyase (polymerizing) (EC 2.5.1.61, 4.3.1.8), no gene assigned.
- Hydroxymethylbilane <=> H2O + UroporphyrinogenIII in the cytosol. Hydroxymethylbilane hydro-lyase(cyclizing) (EC 4.2.1.75), no gene assigned.
- O2 + 4 H+ + 4 Fe2+ => 2 H2O + 4 fe3 in the cytosol. Fe(II):oxygen oxidoreductase (EC 1.16.3.1), no gene assigned.
- Protoporphyrin + Fe2+ => Heme + 2 H+ in the cytosol. Protoporphyrin ferro-lyase (EC 4.99.1.1), no gene assigned.
- 5-Aminolevulinate <=> L-Glutamate1-semialdehyde in the cytosol. (S)-4-Amino-5-oxopentanoate 4,5-aminomutase (EC 5.4.3.8), no gene assigned.
- NADPH + H+ + L-Glutamyl-tRNA-Glu <=> NADP + L-Glutamate1-semialdehyde + tRNA-Glu in the cytosol. L-glutamate-semialdehyde: NADP+ (EC 1.2.1.70), no gene assigned.
- ATP + L-Glutamate + H+ + tRNA-Glu => PPi + AMP + L-Glutamyl-tRNA-Glu in the cytosol. L-Glutamate:tRNA(Glu) ligase (AMP-forming) (EC 6.1.1.17, 6.1.1.24), no gene assigned.
- 2 S-Adenosyl-L-methionine + CoproporphyrinogenIII <=> 2 CO2 + 2 L-Methionine + ProtoporphyrinogenIX + 2 5'-Deoxyadenosine in the cytosol. coproporphyrinogen-III:S-adenosyl-L-methionine (EC 1.3.99.22), no gene assigned.
- ATP + Cbl <=> Calomide + Triphosphate in the cytosol. cob(I)alamin adenosyltransferase (EC 2.5.1.17), no gene assigned.
- Triphosphate + Adenosyl cobyrinate diamide => ATP + Cob(I)yrinate diamide in the cytosol. ATP:cob(I)yrinic acid-a,c-diamide Cobeta-adenosyltransferase (EC 2.5.1.17), no gene assigned.
- Triphosphate + Adenosyl cobinamide => ATP + Cobinamide in the cytosol. ATP:cobinamide Cobeta-adenosyltransferase (EC 2.5.1.17), no gene assigned.